Vesicle trafficking > endocytic trafficking > ESCRT-mediated sorting > ESCRT-III complex > component VPS32/SNF7
Solanum lycopersicum, MapMan bin assignment (MapMan store resource 539)

Identifier: 22.3.1.3.2
Parent bin: Vesicle trafficking > endocytic trafficking > ESCRT-mediated sorting > ESCRT-III complex

Genes assigned to this bin (3):
- LOC101248169 (vacuolar protein sorting-associated protein 32 homolog 2-like)
- LOC101264627 (vacuolar protein sorting-associated protein 32 homolog 2)
- LOC101268300 (vacuolar protein sorting-associated protein 32 homolog 2)
